L-valine biosynthesis in Beutenbergia cavernae DSM 12333

Class: Amino-acid biosynthesis. Proteins placed by automatic annotation (unreviewed entries).

Sub-pathway: L-valine from pyruvate
Step 1 of 4: acetolactate synthase (EC 2.2.1.6). Genes: Bcav_1408 (C5C2I0), Bcav_1409 (C5C2I1)
  2 pyruvate + H(+) = (2S)-2-acetolactate + CO2 [RHEA:25249]
Step 3 of 4: dihydroxy-acid dehydratase (EC 4.2.1.9). Genes: ilvD (Bcav_1404, C5C2H6)
  (2R)-2,3-dihydroxy-3-methylbutanoate = 3-methyl-2-oxobutanoate + H2O [RHEA:24809]
  (2R,3R)-2,3-dihydroxy-3-methylpentanoate = (S)-3-methyl-2-oxopentanoate + H2O [RHEA:27694]
Step 3 of 4: dihydroxy-acid dehydratase (EC 4.2.1.9). Genes: ilvD (Bcav_1406, C5C2H8)
  (2R,3R)-2,3-dihydroxy-3-methylpentanoate = (S)-3-methyl-2-oxopentanoate + H2O [RHEA:27694]
  (2R)-2,3-dihydroxy-3-methylbutanoate = 3-methyl-2-oxobutanoate + H2O [RHEA:24809]
Step 4 of 4: branched-chain-amino-acid transaminase (EC 2.6.1.42). Genes: Bcav_1418 (C5C2J0)
  L-leucine + 2-oxoglutarate = 4-methyl-2-oxopentanoate + L-glutamate [RHEA:18321]
  L-isoleucine + 2-oxoglutarate = (S)-3-methyl-2-oxopentanoate + L-glutamate [RHEA:24801]
  L-valine + 2-oxoglutarate = 3-methyl-2-oxobutanoate + L-glutamate [RHEA:24813]
